Coenzyme metabolism > coenzyme A biosynthesis
Trochodendron aralioides, MapMan bin assignment (PLAZA 5.0)

Identifier: 7.4
Parent bin: Coenzyme metabolism
Child terms with annotated genes: Coenzyme metabolism > coenzyme A biosynthesis > pantothenate biosynthesis (4); Coenzyme metabolism > coenzyme A biosynthesis > pantothenate kinase (4); Coenzyme metabolism > coenzyme A biosynthesis > phosphopantothenoylcysteine synthetase (2); Coenzyme metabolism > coenzyme A biosynthesis > phosphopantothenoylcysteine decarboxylase (2); Coenzyme metabolism > coenzyme A biosynthesis > phosphopantetheine adenylyl transferase (1); Coenzyme metabolism > coenzyme A biosynthesis > dephospho-coenzyme A kinase (3)

Coenzyme metabolism > coenzyme A biosynthesis > pantothenate biosynthesis (4):
- TAR365G1033
- TAR636G1319
- TAR365G0091
- TAR375G1056

Coenzyme metabolism > coenzyme A biosynthesis > pantothenate kinase (4):
- TAR374G0439
- TAR622G1109
- TAR629G2432
- TAR627G0497

Coenzyme metabolism > coenzyme A biosynthesis > phosphopantothenoylcysteine synthetase (2):
TAR625G0437, TAR381G1034

Coenzyme metabolism > coenzyme A biosynthesis > phosphopantothenoylcysteine decarboxylase (2):
- TAR374G1192
- TAR622G0791

Coenzyme metabolism > coenzyme A biosynthesis > phosphopantetheine adenylyl transferase (1):
- TAR624G0473

Coenzyme metabolism > coenzyme A biosynthesis > dephospho-coenzyme A kinase (3):
TAR636G2430, TAR365G0487, TAR365G0990
